L-lysine biosynthesis via DAP pathway in Achromobacter arsenitoxydans SY8

Class: Amino-acid biosynthesis. Proteins placed by automatic annotation (unreviewed entries).

Sub-pathway: (S)-tetrahydrodipicolinate from L-aspartate
Step 1 of 4: aspartate kinase (EC 2.7.2.4). Genes: KYC_21124 (H0FBR8)
  L-aspartate + ATP = 4-phospho-L-aspartate + ADP [RHEA:23776]
Step 2 of 4: aspartate-semialdehyde dehydrogenase (EC 1.2.1.11). Genes: asd (KYC_17995, H0FA97)
  L-aspartate 4-semialdehyde + phosphate + NADP(+) = 4-phospho-L-aspartate + NADPH + H(+) [RHEA:24284]
Step 3 of 4: 4-hydroxy-tetrahydrodipicolinate synthase (EC 4.3.3.7). Genes: KYC_03389 (H0F1P3), dapA (KYC_12083, H0F6M1), dapA (KYC_20854, H0FBL4)
  L-aspartate 4-semialdehyde + pyruvate = (2S,4S)-4-hydroxy-2,3,4,5-tetrahydrodipicolinate + H2O + H(+) [RHEA:34171]
Step 4 of 4: 4-hydroxy-tetrahydrodipicolinate reductase (EC 1.17.1.8). Genes: dapB (KYC_03244, H0F1L4)
  (S)-2,3,4,5-tetrahydrodipicolinate + NAD(+) + H2O = (2S,4S)-4-hydroxy-2,3,4,5-tetrahydrodipicolinate + NADH + H(+) [RHEA:35323]
  (S)-2,3,4,5-tetrahydrodipicolinate + NADP(+) + H2O = (2S,4S)-4-hydroxy-2,3,4,5-tetrahydrodipicolinate + NADPH + H(+) [RHEA:35331]

Sub-pathway: LL-2,6-diaminopimelate from (S)-tetrahydrodipicolinate (succinylase route)
Step 1 of 3: 2,3,4,5-tetrahydropyridine-2,6-dicarboxylate N-succinyltransferase (EC 2.3.1.117). Genes: dapD (KYC_05022, H0F2L6), dapD (KYC_24832, H0FDV6)
  (S)-2,3,4,5-tetrahydrodipicolinate + succinyl-CoA + H2O = (S)-2-succinylamino-6-oxoheptanedioate + CoA [RHEA:17325]
Step 3 of 3: succinyl-diaminopimelate desuccinylase (EC 3.5.1.18). Genes: dapE (KYC_05017, H0F2L5), KYC_13192 (H0F792)
  N-succinyl-(2S,6S)-2,6-diaminopimelate + H2O = (2S,6S)-2,6-diaminopimelate + succinate [RHEA:22608]

Sub-pathway: DL-2,6-diaminopimelate from LL-2,6-diaminopimelate
Step 1 of 1: diaminopimelate epimerase (EC 5.1.1.7). Genes: dapF (KYC_19984, H0FB40)
  (2S,6S)-2,6-diaminopimelate = meso-2,6-diaminopimelate [RHEA:15393]

Sub-pathway: L-lysine from DL-2,6-diaminopimelate
Step 1 of 1: diaminopimelate decarboxylase (EC 4.1.1.20). Genes: lysA (KYC_07505, H0F409), lysA (KYC_28747, H0FG29)
  meso-2,6-diaminopimelate + H(+) = L-lysine + CO2 [RHEA:15101]
